Organism: Gimesia chilikensis. Proteins placed by automatic annotation (unreviewed entries).

Member: lipid IVA 3-deoxy-D-manno-octulosonic acid transferase (EC 2.4.99.12). Genes: waaA (HG66A1_21220, A0A517PLT8)
  lipid IVA (E. coli) + CMP-3-deoxy-beta-D-manno-octulosonate = alpha-Kdo-(2->6)-lipid IVA (E. coli) + CMP + H(+) [RHEA:28066]

Pathway: LPS core biosynthesis (bacterial outer membrane biogenesis) in Gimesia chilikensis.
